Tetrahydrofolate biosynthesis in Streptomyces tirandamycinicus

Class: Cofactor biosynthesis. Proteins placed by automatic annotation (unreviewed entries).

Sub-pathway: 2-amino-4-hydroxy-6-hydroxymethyl-7,8-dihydropteridine diphosphate from 7,8-dihydroneopterin triphosphate
Step 3 of 4: dihydroneopterin aldolase (EC 4.1.2.25). Genes: folB (DDW44_16795, A0A2S1SV10)
  7,8-dihydroneopterin = 6-hydroxymethyl-7,8-dihydropterin + glycolaldehyde [RHEA:10540]
Step 4 of 4: 2-amino-4-hydroxy-6-hydroxymethyldihydropteridine diphosphokinase (EC 2.7.6.3). Genes: folK (DDW44_16790, A0A2S1SV07)
  6-hydroxymethyl-7,8-dihydropterin + ATP = (7,8-dihydropterin-6-yl)methyl diphosphate + AMP + H(+) [RHEA:11412]

Sub-pathway: 7,8-dihydrofolate from 2-amino-4-hydroxy-6-hydroxymethyl-7,8-dihydropteridine diphosphate and 4-aminobenzoate
Step 1 of 2: dihydropteroate synthase (EC 2.5.1.15). Genes: folP (DDW44_16805, A0A2S1SV19)
  (7,8-dihydropterin-6-yl)methyl diphosphate + 4-aminobenzoate = 7,8-dihydropteroate + diphosphate [RHEA:19949]

Not placed at a step:
Other members. Genes: folP (DDW44_19980, A0A2S1T3C2)
